Peptidoglycan biosynthesis in Thermoflavifilum thermophilum

Class: Cell wall biogenesis. Proteins placed by automatic annotation (unreviewed entries).

Member: D-alanine--D-alanine ligase (EC 6.3.2.4). Genes: ddl (SAMN05660895_0339, A0A1I7N1G1)
  2 D-alanine + ATP = D-alanyl-D-alanine + ADP + phosphate + H(+) [RHEA:11224]
Member: UDP-N-acetylmuramate dehydrogenase (EC 1.3.1.98). Genes: murB (SAMN05660895_0121, A0A1I7MYI4)
  UDP-N-acetyl-alpha-D-muramate + NADP(+) = UDP-N-acetyl-3-O-(1-carboxyvinyl)-alpha-D-glucosamine + NADPH + H(+) [RHEA:12248]
Member: glutamate racemase (EC 5.1.1.3). Genes: murI (SAMN05660895_0788, A0A1I7N6W9)
  L-glutamate = D-glutamate [RHEA:12813]
Member: UDP-N-acetylmuramoyl-L-alanine--D-glutamate ligase (EC 6.3.2.9). Genes: murD (SAMN05660895_0565, A0A1I7N4G6)
  UDP-N-acetyl-alpha-D-muramoyl-L-alanine + D-glutamate + ATP = UDP-N-acetyl-alpha-D-muramoyl-L-alanyl-D-glutamate + ADP + phosphate + H(+) [RHEA:16429]
Member: UDP-N-acetylglucosamine 1-carboxyvinyltransferase (EC 2.5.1.7). Genes: murA (SAMN05660895_1123, A0A1I7NAC4)
  phosphoenolpyruvate + UDP-N-acetyl-alpha-D-glucosamine = UDP-N-acetyl-3-O-(1-carboxyvinyl)-alpha-D-glucosamine + phosphate [RHEA:18681]
Member: UDP-N-acetylmuramate--L-alanine ligase (EC 6.3.2.8). Genes: murC (SAMN05660895_0562, A0A1I7N4F6)
  UDP-N-acetyl-alpha-D-muramate + L-alanine + ATP = UDP-N-acetyl-alpha-D-muramoyl-L-alanine + ADP + phosphate + H(+) [RHEA:23372]
Member: UDP-N-acetylmuramoyl-L-alanyl-D-glutamate--2,6-diaminopimelate ligase (EC 6.3.2.13). Genes: murE (SAMN05660895_0567, A0A1I7N4H8)
  UDP-N-acetyl-alpha-D-muramoyl-L-alanyl-D-glutamate + meso-2,6-diaminopimelate + ATP = UDP-N-acetyl-alpha-D-muramoyl-L-alanyl-gamma-D-glutamyl-meso-2,6-diaminopimelate + ADP + phosphate + H(+) [RHEA:23676]
Member: peptidoglycan glycosyltransferase (EC 2.4.99.28). Genes: mtgA (SAMN05660895_0416, A0A1I7N2D2)
  [GlcNAc-(1->4)-Mur2Ac(oyl-L-Ala-gamma-D-Glu-L-Lys-D-Ala-D-Ala)](n)-di-trans,octa-cis-undecaprenyl diphosphate + beta-D-GlcNAc-(1->4)-Mur2Ac(oyl-L-Ala-gamma-D-Glu-L-Lys-D-Ala-D-Ala)-di-trans,octa-cis-undecaprenyl diphosphate = [GlcNAc-(1->4)-Mur2Ac(oyl-L-Ala-gamma-D-Glu-L-Lys-D-Ala-D-Ala)](n+1)-di-trans,octa-cis-undecaprenyl diphosphate + di-trans,octa-cis-undecaprenyl diphosphate + H(+) [RHEA:23708]
Member: UDP-N-acetylmuramoyl-tripeptide--D-alanyl-D-alanine ligase (EC 6.3.2.10). Genes: murF (SAMN05660895_0702, A0A1I7N608)
  D-alanyl-D-alanine + UDP-N-acetyl-alpha-D-muramoyl-L-alanyl-gamma-D-glutamyl-meso-2,6-diaminopimelate + ATP = UDP-N-acetyl-alpha-D-muramoyl-L-alanyl-gamma-D-glutamyl-meso-2,6-diaminopimeloyl-D-alanyl-D-alanine + ADP + phosphate + H(+) [RHEA:28374]
Member: phospho-N-acetylmuramoyl-pentapeptide-transferase (EC 2.7.8.13). Genes: mraY (SAMN05660895_0566, A0A1I7N4A5)
  UDP-N-acetyl-alpha-D-muramoyl-L-alanyl-gamma-D-glutamyl-meso-2,6-diaminopimeloyl-D-alanyl-D-alanine + di-trans,octa-cis-undecaprenyl phosphate = di-trans,octa-cis-undecaprenyl diphospho-N-acetyl-alpha-D-muramoyl-L-alanyl-D-glutamyl-meso-2,6-diaminopimeloyl-D-alanyl-D-alanine + UMP [RHEA:28386]
Member: undecaprenyldiphospho-muramoylpentapeptide beta-N-acetylglucosaminyltransferase (EC 2.4.1.227). Genes: murG (SAMN05660895_0563, A0A1I7N4A4)
  di-trans,octa-cis-undecaprenyl diphospho-N-acetyl-alpha-D-muramoyl-L-alanyl-D-glutamyl-meso-2,6-diaminopimeloyl-D-alanyl-D-alanine + UDP-N-acetyl-alpha-D-glucosamine = di-trans,octa-cis-undecaprenyl diphospho-[N-acetyl-alpha-D-glucosaminyl-(1->4)]-N-acetyl-alpha-D-muramoyl-L-alanyl-D-glutamyl-meso-2,6-diaminopimeloyl-D-alanyl-D-alanine + UDP + H(+) [RHEA:31227]
Other members. Genes: SAMN05660895_1335 (A0A1I7NCK7), SAMN05660895_2156 (A0A1I7NKC2)
